Organism: Vibrio gazogenes DSM 21264 = NBRC 103151. Proteins placed by automatic annotation (unreviewed entries).

Sub-pathway: dimethylallyl diphosphate from (2E)-4-hydroxy-3-methylbutenyl diphosphate
Step 1 of 1: 4-hydroxy-3-methylbut-2-enyl diphosphate reductase (EC 1.17.7.4). Genes: ispH (SAMN02745781_03057, A0A1M5E5G3)
  isopentenyl diphosphate + 2 oxidized [2Fe-2S]-[ferredoxin] + H2O = (2E)-4-hydroxy-3-methylbut-2-enyl diphosphate + 2 reduced [2Fe-2S]-[ferredoxin] + 2 H(+) [RHEA:24488]
  dimethylallyl diphosphate + 2 oxidized [2Fe-2S]-[ferredoxin] + H2O = (2E)-4-hydroxy-3-methylbut-2-enyl diphosphate + 2 reduced [2Fe-2S]-[ferredoxin] + 2 H(+) [RHEA:24825]

Pathway: dimethylallyl diphosphate biosynthesis (isoprenoid biosynthesis) in Vibrio gazogenes DSM 21264 = NBRC 103151.
